Organism: Salipiger aestuarii. Proteins placed by automatic annotation (unreviewed entries).

Sub-pathway: 5-phospho-alpha-D-ribose 1-diphosphate from D-ribose 5-phosphate (route I)
Step 1 of 1: ribose-phosphate diphosphokinase (EC 2.7.6.1). Genes: prs (ATI53_101328, A0A327YIX0)
  D-ribose 5-phosphate + ATP = 5-phospho-alpha-D-ribose 1-diphosphate + AMP + H(+) [RHEA:15609]

Sub-pathway: 5-phospho-alpha-D-ribose 1-diphosphate from D-ribose 5-phosphate (route II)
Step 3 of 3: ribose 1,5-bisphosphate phosphokinase (EC 2.7.4.23). Genes: phnN (ATI53_100222, A0A327YSZ9)
  alpha-D-ribose 1,5-bisphosphate + ATP = 5-phospho-alpha-D-ribose 1-diphosphate + ADP [RHEA:20109]

Not placed at a step:
Member: phosphopentomutase (EC 5.4.2.7). Genes: deoB (ATI53_101092, A0A327YDB0)
  2-deoxy-alpha-D-ribose 1-phosphate = 2-deoxy-D-ribose 5-phosphate [RHEA:27658]
  alpha-D-ribose 1-phosphate = D-ribose 5-phosphate [RHEA:18793]

Pathway: 5-phospho-alpha-D-ribose 1-diphosphate biosynthesis (metabolic intermediate biosynthesis) in Salipiger aestuarii.
